Organism: Aquilegia oxysepala
Source: MapMan bin assignment (PLAZA 5.0)

Genes assigned to this bin (1):
- Aqoxy2G01858

MapMan bin: RNA processing > organelle machinery > plastidial mRNA stabilisation > ribonucleoprotein (CP29)
Identifier: 16.11.2.1
Parent bin: RNA processing > organelle machinery > plastidial mRNA stabilisation
